16bestgem Saccharina japonica: protein O-mannosylation III (mammals, core M3)
Organism: Saccharina japonica
3 reactions and 8 genes.

- UDP-N-acetyl-α-D-galactosamine + a 3-O-[N-acetyl-β-D-glucosaminyl-(1→4)-α-D-mannosyl)]-(Ser/Thr)-[protein] → a 3-O-[N-acetyl-β-D-galactosaminyl-(1→3)-N-acetyl-β-D-glucosaminyl-(1→4)-α-D-mannosyl]-(Ser/Thr)-[protein] + UDP + H+ in the cytosol. RXN-19398, encoded by (SJ00207) or (SJ14363).
- a dolichyl β-D-mannosyl phosphate + a [protein]-(L-serine/L-threonine) → a dolichyl phosphate + a 3-O-(α-D-mannosyl)-(Ser/Thr)-[protein] + H+ in the cytosol. dolichyl-phosphate-mannose-protein mannosyltransferase, encoded by (SJ01108) or (SJ09824) or (SJ11524 and SJ11523) or (SJ17231) or (SJ06561).
- GDP-α-D-mannose + a dolichyl phosphate → a dolichyl β-D-mannosyl phosphate + GDP in the cytosol. GDP-Man:DolP mannosyltransferase, encoded by (SJ09824) or (SJ17231).

Genes: SJ01108, SJ09824, SJ11524, SJ11523, SJ17231, SJ06561, SJ00207, SJ14363